A KEGG organism pathway
Organism: Turicibacter sp. H121 (Prokaryotes > Bacteria > other Bacillota > Turicibacter)
Genes are placed on KEGG's reference pathway by orthology. The organism may not use every step.

Reactions
- Pyruvate => Acetyl-CoA. Acetyl-CoA + Formate <=> CoA + Pyruvate (R00212, EC 2.3.1.54). Catalysed by formate C-acetyltransferase: AT726_05690.
- Pyruvate => Acetyl-CoA. 2 Reduced ferredoxin + Acetyl-CoA + CO2 + 2 H+ <=> 2 Oxidized ferredoxin + Pyruvate + CoA (R01196, EC 1.2.7.1). Catalysed by pyruvate-ferredoxin/flavodoxin oxidoreductase: AT726_09510.
- Butanal => Butanoyl-CoA. Butanal + CoA + NAD+ <=> Butanoyl-CoA + NADH + H+ (R01172, EC 1.2.1.10). Catalysed by acetaldehyde dehydrogenase / alcohol dehydrogenase: AT726_05085, AT726_09875.

This pathway is Butanoate metabolism - Turicibacter sp. H121.
KEGG pathway tur00650
Class: Metabolism > Carbohydrate metabolism
